# Starch and sucrose metabolism - Pseudomonas hormoni
KEGG pathway phom00500
Organism: Pseudomonas hormoni (Prokaryotes > Bacteria > other Gammaproteobacteria > Pseudomonas)
Derived from the reference map by orthology, which does not show that the pathway is active here.
Only part of this genome's gene assignments is listed here.
Class: Metabolism > Carbohydrate metabolism

Trehalose biosynthesis, D-glucose-1P => trehalose (module M00565, partly present)
1) D-Glucose 1-phosphate => ADP-glucose. Reaction R00948.
2) ADP-glucose => Amylose. ADP-glucose + Amylose <=> ADP + Amylose (R02421, EC 2.4.1.21). Catalysed by starch synthase: glgA (KJF94_11865).
3) Amylose <=> Starch (R02110, EC 2.4.1.18). Catalysed by 1,4-alpha-glucan branching enzyme: glgB (KJF94_11935).
4) Starch => Maltodextrin. Starch + n H2O <=> (n+1) Maltodextrin (R11261, EC 3.2.1.68). Catalysed by isoamylase: glgX (KJF94_11890).
5) Maltodextrin <=> 1-alpha-D-[(1->4)-alpha-D-Glucosyl](n-1)-alpha-D-glucopyranoside. Reaction R01824.
6) 1-alpha-D-[(1->4)-alpha-D-Glucosyl](n-1)-alpha-D-glucopyranoside => alpha,alpha-Trehalose. 1-alpha-D-[(1->4)-alpha-D-Glucosyl](n-1)-alpha-D-glucopyranoside + H2O <=> alpha,alpha-Trehalose + Maltodextrin (R11256, EC 3.2.1.141). Catalysed by maltooligosyltrehalose trehalohydrolase: treZ (KJF94_11870).

Further reactions
* D-Glucose 1-phosphate => UDP-glucose. UTP + D-Glucose 1-phosphate <=> Diphosphate + UDP-glucose (R00289, EC 2.7.7.9). Catalysed by UTP--glucose-1-phosphate uridylyltransferase: galU (KJF94_10180).
* Starch => D-Glucose 1-phosphate. Starch + Orthophosphate <=> Amylose + D-Glucose 1-phosphate (R02111, EC 2.4.1.1). Catalysed by 4-alpha-glucanotransferase: malQ (KJF94_11875).
* D-Glucose 1-phosphate <=> D-Glucose 6-phosphate (R08639, EC 5.4.2.2). Catalysed by phosphoglucomutase: pgm (KJF94_10855); phosphomannomutase / phosphoglucomutase: KJF94_25775.
* D-Glucose 1-phosphate => CDP-glucose. CTP + D-Glucose 1-phosphate <=> Diphosphate + CDP-glucose (R00956, EC 2.7.7.33). Catalysed by glucose-1-phosphate cytidylyltransferase: rfbF (KJF94_04540).
* D-Glucose => D-Glucose 6-phosphate. ATP + D-Glucose <=> ADP + D-Glucose 6-phosphate (R00299, EC 2.7.1.2). Catalysed by glucokinase: KJF94_20000.
* D-Glucose 6-phosphate <=> D-Fructose 6-phosphate (R00771, EC 5.3.1.9). Catalysed by glucose-6-phosphate isomerase: pgi (KJF94_22090).
* Cellobiose => D-Glucose. Cellobiose + H2O <=> 2 D-Glucose (R00306, EC 3.2.1.21). Catalysed by beta-glucosidase: bglX (KJF94_03435).
* Cellodextrin => Cellobiose + D-Glucose. Cellodextrin + (n-2) H2O <=> (n-2) D-Glucose + Cellobiose (R02887, EC 3.2.1.21). Catalysed by beta-glucosidase: bglX.
* Starch <=> Dextrin + Maltose (R02112, EC 3.2.1.1). Catalysed by maltose alpha-D-glucosyltransferase / alpha-amylase: treS (KJF94_11940).
* Maltose <=> alpha,alpha-Trehalose (R01557, EC 5.4.99.16). Catalysed by maltose alpha-D-glucosyltransferase / alpha-amylase: treS.
* Maltose => D-Glucose + Amylose. Amylose + n D-Glucose <=> n Maltose (R05196, EC 2.4.1.25). Catalysed by 4-alpha-glucanotransferase: malQ.
* Maltodextrin => Maltose. Maltodextrin + H2O <=> Maltose (R11262, EC 3.2.1.1). Catalysed by maltose alpha-D-glucosyltransferase / alpha-amylase: treS.
* beta-D-Glucoside => D-Glucose. beta-D-Glucoside + H2O <=> D-Glucose + ROH (R03527, EC 3.2.1.21). Catalysed by beta-glucosidase: bglX.
